Pathway: Phosphotransferase system (PTS) - Rhodoferax antarcticus
KEGG pathway rac02060
Organism: Rhodoferax antarcticus (Prokaryotes > Bacteria > Betaproteobacteria > Rhodoferax)
The steps and any description are KEGG's general ones. This genome's genes are matched to them by orthology.
Only part of this genome's gene assignments is listed here.
Class: Environmental Information Processing > Membrane transport

The phosphoenolpyruvate (PEP)-dependent phosphotransferase system (PTS) is a major mechanism used by bacteria for uptake of carbohydrates, particularly hexoses, hexitols, and disaccharides, where the source of energy is from PEP. The PTS consists of two general components, enzyme I (EI) and histidine phosphocarrier protein (HPr), and of membrane-bound sugar specific permeases (enzymes II). Each enzyme II (EII) complex consists of one or two hydrophobic integral membrane domains (domains C and D) and two hydrophilic domains (domains A and B). EII complexes may exist as distinct proteins or as a single multidomain protein. The PTS catalyzes the uptake of carbohydrates and their conversion into their respective phosphoesters during transport. There are four successive phosphoryl transfers in the PTS. Initial autophosphorylation of EI, using PEP as a substrate, is followed by transfer of the phosphoryl group from EI to HPr. EIIA catalyzes the self-phosphoryl transfer from HPr after which the phosphoryl group is transferred to histidine or cysteine residues of EIIB. The sugar is transported through the membrane-bound EIIC and is phosphorylated by the appropriate sugar-specific EIIB.

## Interactions and regulation (reference wiring, genes placed by orthology)
* Nitrogen is linked to RA876_17460 [ptsN] (relation type not given).

## Genes
* RA876_17460: PTS sugar transporter subunit IIA [K02806; EC 2.7.1.-]
